Aminoacyl-tRNA synthetases in Phenylobacterium zucineum HLK1

Genome GCF_000017265.1 (Alphaproteobacteria); 22 of 26 orthologous groups present.

- AlaS, Alanyl-tRNA synthetase (COG0013; EC 6.1.1.7): PHZ_RS05400 (WP_012521547.1, 880 aa)
  tRNA(Ala) + L-alanine + ATP = L-alanyl-tRNA(Ala) + AMP + diphosphate
- ArgS, Arginyl-tRNA synthetase (COG0018; EC 6.1.1.19): PHZ_RS16050 (WP_012523442.1, 593 aa)
  tRNA(Arg) + L-arginine + ATP = L-arginyl-tRNA(Arg) + AMP + diphosphate
- AspS, Aspartyl-tRNA synthetase (COG0173; EC 6.1.1.12): PHZ_RS10225 (WP_012522410.1, 592 aa)
  tRNA(Asp) + L-aspartate + ATP = L-aspartyl-tRNA(Asp) + AMP + diphosphate
- CysS, Cysteinyl-tRNA synthetase (COG0215; EC 6.1.1.16): PHZ_RS02270 (WP_012520980.1, 470 aa)
  tRNA(Cys) + L-cysteine + ATP = L-cysteinyl-tRNA(Cys) + AMP + diphosphate
- GatA, Asp-tRNAAsn/Glu-tRNAGln amidotransferase A subunit or related amidase (COG0154; EC 6.3.5.7): PHZ_RS06375 (WP_012521713.1, 425 aa), PHZ_RS06640 (WP_012521759.1, 467 aa), PHZ_RS07290 (WP_012521882.1, 490 aa), PHZ_RS12580 (WP_012522825.1, 473 aa), PHZ_RS13835 (WP_012523044.1, 495 aa), PHZ_RS14815 (WP_049758278.1, 532 aa), PHZ_RS21240 (WP_012520547.1, 468 aa)
  L-glutamyl-tRNA(Gln) + L-glutamine + ATP + H2O = L-glutaminyl-tRNA(Gln) + L-glutamate + ADP + phosphate + H(+)
- GatB, Asp-tRNAAsn/Glu-tRNAGln amidotransferase B subunit (COG0064): PHZ_RS07300 (WP_012521884.1, 499 aa)
- GatC, Asp-tRNAAsn/Glu-tRNAGln amidotransferase C subunit (COG0721): PHZ_RS07285 (WP_012521881.1, 95 aa)
- GlyS, Glycyl-tRNA synthetase beta subunit (COG0751; EC 6.1.1.14): PHZ_RS07510 (WP_012521923.1, 669 aa)
  tRNA(Gly) + glycine + ATP = glycyl-tRNA(Gly) + AMP + diphosphate
- GlyQ, Glycyl-tRNA synthetase alpha subunit (COG0752; EC 6.1.1.14): PHZ_RS07505 (WP_012521922.1, 294 aa)
  tRNA(Gly) + glycine + ATP = glycyl-tRNA(Gly) + AMP + diphosphate
- HisS, Histidyl-tRNA synthetase (COG0124; EC 6.1.1.21): PHZ_RS01825 (WP_041372986.1, 493 aa)
  tRNA(His) + L-histidine + ATP = L-histidyl-tRNA(His) + AMP + diphosphate + H(+)
- IleS, Isoleucyl-tRNA synthetase (COG0060; EC 6.1.1.5): PHZ_RS17520 (WP_012523708.1, 974 aa)
  tRNA(Ile) + L-isoleucine + ATP = L-isoleucyl-tRNA(Ile) + AMP + diphosphate
- LeuS, Leucyl-tRNA synthetase (COG0495; EC 6.1.1.4): PHZ_RS19425 (WP_012524064.1, 867 aa)
  tRNA(Leu) + L-leucine + ATP = L-leucyl-tRNA(Leu) + AMP + diphosphate
- LysS, Lysyl-tRNA synthetase (class I) (COG1384; EC 6.1.1.6): PHZ_RS18545 (WP_012523899.1, 557 aa)
  tRNA(Lys) + L-lysine + ATP = L-lysyl-tRNA(Lys) + AMP + diphosphate
- MetG, Methionyl-tRNA synthetase (COG0143; EC 6.1.1.10): PHZ_RS06675 (WP_012521766.1, 606 aa)
  tRNA(Met) + L-methionine + ATP = L-methionyl-tRNA(Met) + AMP + diphosphate
- PheS, Phenylalanyl-tRNA synthetase alpha subunit (COG0016; EC 6.1.1.20): PHZ_RS16515 (WP_012523524.1, 369 aa)
  tRNA(Phe) + L-phenylalanine + ATP = L-phenylalanyl-tRNA(Phe) + AMP + diphosphate + H(+)
- PheT, Phenylalanyl-tRNA synthetase beta subunit (COG0072; EC 6.1.1.20): PHZ_RS16520 (WP_012523525.1, 807 aa)
  tRNA(Phe) + L-phenylalanine + ATP = L-phenylalanyl-tRNA(Phe) + AMP + diphosphate + H(+)
- ProS, Prolyl-tRNA synthetase (COG0442; EC 6.1.1.15): PHZ_RS09830 (WP_012522338.1, 439 aa)
  tRNA(Pro) + L-proline + ATP = L-prolyl-tRNA(Pro) + AMP + diphosphate
- SerS, Seryl-tRNA synthetase (COG0172; EC 6.1.1.11): PHZ_RS10775 (WP_012522513.1, 426 aa)
  (1) tRNA(Ser) + L-serine + ATP = L-seryl-tRNA(Ser) + AMP + diphosphate + H(+). (2) tRNA(Sec) + L-serine + ATP = L-seryl-tRNA(Sec) + AMP + diphosphate + H(+)
- TrpS, Tryptophanyl-tRNA synthetase (COG0180; EC 6.1.1.2): PHZ_RS19125 (WP_041373719.1, 344 aa)
  tRNA(Trp) + L-tryptophan + ATP = L-tryptophyl-tRNA(Trp) + AMP + diphosphate + H(+)
- TyrS, Tyrosyl-tRNA synthetase (COG0162; EC 6.1.1.1): PHZ_RS10115 (WP_012522388.1, 418 aa)
  tRNA(Tyr) + L-tyrosine + ATP = L-tyrosyl-tRNA(Tyr) + AMP + diphosphate + H(+)
- ThrS, Threonyl-tRNA synthetase (COG0441; EC 6.1.1.3): PHZ_RS02290 (WP_012520985.1, 658 aa)
  tRNA(Thr) + L-threonine + ATP = L-threonyl-tRNA(Thr) + AMP + diphosphate + H(+)
- ValS, Valyl-tRNA synthetase (COG0525; EC 6.1.1.9): PHZ_RS07405 (WP_012521902.1, 893 aa)
  tRNA(Val) + L-valine + ATP = L-valyl-tRNA(Val) + AMP + diphosphate
Not found in this genome: AsnS (COG0017), GRS1 (COG0423), LysU (COG1190), SepRS (COG2024)
